Vitamin E metabolism in Mus musculus
Subsystem of 10090 (GEMsforTrophicLevels), a genome-scale metabolic model of Mus musculus. It holds 51 reactions and 62 genes.

- alpha-tocotrienol + monodehydroascorbate ⇌ alpha-tocotrienoxyl radical + ascorbate in the cytosol. HMR_6423, no gene assigned. PMID 11160563.
- alpha-tocotrienol + H+ + NADPH + O2 → 13-hydroxy-alpha-tocotrienol + H2O + NADP+ in the cytosol. HMR_6426 (EC 1.14.13.30), encoded by Cyp4f18 or Cyp4f13 or Cyp4f14 or Cyp4a31 or Cyp4f16 or Cyp4f39 or Cyp4f37 or Cyp4a32 or Cyp4a10 or Cyp4f15 or Cyp4a30b or Cyp4f40 or Cyp4f17. PMID 11997390, 10191290, 12368403.
- 13-hydroxy-alpha-tocotrienol + H+ + 2 NADPH + 2 O2 → 13-carboxy-alpha-tocotrienol + 3 H2O + 2 NADP+ in the cytosol. HMR_6428 (EC 1.14.13.30), encoded by Cyp4f18 or Cyp4f13 or Cyp4f14 or Cyp4a31 or Cyp4f16 or Cyp4f39 or Cyp4f37 or Cyp4a32 or Cyp4a10 or Cyp4f15 or Cyp4a30b or Cyp4f40 or Cyp4f17. PMID 10191290, 11997390, 12368403.
- alpha-tocotrienol + H+ + NADPH + O2 → 13-hydroxy-alpha-tocotrienol + H2O + NADP+ in the endoplasmic reticulum. HMR_6427 (EC 1.14.13.30), encoded by Cyp4f18 or Cyp4f13 or Cyp4f14 or Cyp4a31 or Cyp4f16 or Cyp4f39 or Cyp4f37 or Cyp4a32 or Cyp4a10 or Cyp4f15 or Cyp4a30b or Cyp4f40 or Cyp4f17. PMID 11997390, 10191290, 12368403.
- 13-hydroxy-alpha-tocotrienol + H+ + 2 NADPH + 2 O2 → 13-carboxy-alpha-tocotrienol + 3 H2O + 2 NADP+ in the endoplasmic reticulum. HMR_6429 (EC 1.14.13.30), encoded by Cyp4f18 or Cyp4f13 or Cyp4f14 or Cyp4a31 or Cyp4f16 or Cyp4f39 or Cyp4f37 or Cyp4a32 or Cyp4a10 or Cyp4f15 or Cyp4a30b or Cyp4f40 or Cyp4f17. PMID 10191290, 11997390, 12368403.
- 13-carboxy-alpha-tocotrienol + ATP + CoA + 2 H2O + NAD+ → 11-carboxy-alpha-tocotrienol + AMP + 2 H+ + NADH + PPi + propanoyl-CoA in the mitochondria. HMR_6432 (EC 1.1.1.35, 1.3.3.6, 2.3.1.154, 2.3.1.16, 3.1.2.2, 4.2.1.17, 5.1.99.4, 6.2.1.-), encoded by Acaa1b or Acsf3 or Acot8 or Acox1 or Acot2 or Acot3 or Amacr or Hsd17b4 or Hsd17b10 or Echs1 or Hadha or Slc27a2 or Slc27a3 or Hadh or Acot7 or Acox3 or Slc27a1 or Acaa1a or Acaa2 or Baat or Acot5 or Acot4 or Aasdh or Slc27a4 or Hadhb or Acot1 or Acsf2 or ENSMUSG00000113475.
- 11-carboxy-alpha-tocotrienol + ATP + CoA + 2 H2O + NAD+ + O2 → 9-carboxy-alpha-tocotrienol + acetyl-CoA + AMP + 2 H+ + H2O2 + NADH + PPi in the mitochondria. HMR_6433 (EC 1.1.1.35, 1.3.1.34, 1.3.3.6, 2.3.1.16, 3.1.2.2, 3.1.2.27, 4.2.1.17, 5.1.99.4, 5.3.3.8, 6.2.1.-), encoded by Acaa1b or Acsf3 or Acot8 or Acox1 or Acot2 or Acot3 or Eci3 or Eci2 or Amacr or Eci1 or Hsd17b4 or Hsd17b10 or Echs1 or Hadha or Slc27a2 or Slc27a3 or Hadh or Decr1 or Acot7 or Acox3 or Slc27a1 or Acaa1a or Decr2 or Acaa2 or Baat or Acot5 or Acot4 or Aasdh or Slc27a4 or Hadhb or Acot1 or Acsf2 or ENSMUSG00000113475.
- 9-carboxy-alpha-tocotrienol + ATP + CoA + 2 H2O + NAD+ → 7-carboxy-alpha-tocotrienol + AMP + 2 H+ + NADH + PPi + propanoyl-CoA in the mitochondria. HMR_6434, no gene assigned.
- 7-carboxy-alpha-tocotrienol + ATP + CoA + 2 H2O + O2 → 5-carboxy-alpha-chromanol + acetyl-CoA + AMP + H+ + H2O2 + PPi in the mitochondria. HMR_6435 (EC 1.1.1.35, 1.3.1.34, 1.3.3.6, 2.3.1.16, 3.1.2.2, 3.1.2.27, 4.2.1.17, 5.1.99.4, 5.3.3.8, 6.2.1.-), encoded by Acaa1b or Acsf3 or Acot8 or Acox1 or Acot2 or Acot3 or Eci3 or Eci2 or Amacr or Eci1 or Hsd17b4 or Hsd17b10 or Echs1 or Hadha or Slc27a2 or Slc27a3 or Hadh or Decr1 or Acot7 or Acox3 or Slc27a1 or Acaa1a or Decr2 or Acaa2 or Baat or Acot5 or Acot4 or Aasdh or Slc27a4 or Hadhb or Acot1 or Acsf2 or ENSMUSG00000113475.
- 5-carboxy-alpha-chromanol + ATP + CoA + 2 H2O + NAD+ + O2 → 3-carboxy-alpha-chromanol + AMP + 2 H+ + H2O2 + NADH + PPi + propanoyl-CoA in the mitochondria. HMR_6436 (EC 1.1.1.35, 1.3.3.6, 2.3.1.154, 2.3.1.16, 3.1.2.2, 4.2.1.17, 5.1.99.4, 6.2.1.-), encoded by Acaa1b or Acsf3 or Acot8 or Acox1 or Acot2 or Acot3 or Amacr or Hsd17b4 or Hsd17b10 or Echs1 or Hadha or Slc27a2 or Slc27a3 or Hadh or Acot7 or Acox3 or Slc27a1 or Acaa1a or Acaa2 or Baat or Acot5 or Acot4 or Aasdh or Slc27a4 or Hadhb or Acot1 or Acsf2 or ENSMUSG00000113475.
- gamma-tocotrienol + H+ + NADPH + O2 → 13-hydroxy-gamma-tocotrienol + H2O + NADP+ in the cytosol. HMR_6441 (EC 1.14.13.30), encoded by Cyp4f18 or Cyp4f13 or Cyp4f14 or Cyp4a31 or Cyp4f16 or Cyp4f39 or Cyp4f37 or Cyp4a32 or Cyp4a10 or Cyp4f15 or Cyp4a30b or Cyp4f40 or Cyp4f17. PMID 11997390, 10191290, 12368403.
- 13-hydroxy-gamma-tocotrienol + H+ + 2 NADPH + 2 O2 → 13-carboxy-gamma-tocotrienol + 3 H2O + 2 NADP+ in the cytosol. HMR_6443 (EC 1.14.13.30), encoded by Cyp4f18 or Cyp4f13 or Cyp4f14 or Cyp4a31 or Cyp4f16 or Cyp4f39 or Cyp4f37 or Cyp4a32 or Cyp4a10 or Cyp4f15 or Cyp4a30b or Cyp4f40 or Cyp4f17. PMID 11997390, 10191290, 12368403.
- gamma-tocotrienol + H+ + NADPH + O2 → 13-hydroxy-gamma-tocotrienol + H2O + NADP+ in the endoplasmic reticulum. HMR_6442 (EC 1.14.13.30), encoded by Cyp4f18 or Cyp4f13 or Cyp4f14 or Cyp4a31 or Cyp4f16 or Cyp4f39 or Cyp4f37 or Cyp4a32 or Cyp4a10 or Cyp4f15 or Cyp4a30b or Cyp4f40 or Cyp4f17. PMID 11997390, 10191290, 12368403.
- 13-hydroxy-gamma-tocotrienol + H+ + 2 NADPH + 2 O2 → 13-carboxy-gamma-tocotrienol + 3 H2O + 2 NADP+ in the endoplasmic reticulum. HMR_6444 (EC 1.14.13.30), encoded by Cyp4f18 or Cyp4f13 or Cyp4f14 or Cyp4a31 or Cyp4f16 or Cyp4f39 or Cyp4f37 or Cyp4a32 or Cyp4a10 or Cyp4f15 or Cyp4a30b or Cyp4f40 or Cyp4f17. PMID 11997390, 10191290, 12368403.
- 13-carboxy-gamma-tocotrienol + ATP + CoA + 2 H2O + NAD+ → 11-carboxy-gamma-tocotrienol + AMP + 2 H+ + NADH + PPi + propanoyl-CoA in the mitochondria. HMR_6447, no gene assigned.
- 11-carboxy-gamma-tocotrienol + ATP + CoA + 2 H2O + NAD+ + O2 → 9-carboxy-gamma-tocotrienol + acetyl-CoA + AMP + 2 H+ + H2O2 + NADH + PPi in the mitochondria. HMR_6448 (EC 1.1.1.35, 1.3.1.34, 1.3.3.6, 2.3.1.16, 3.1.2.2, 3.1.2.27, 4.2.1.17, 5.1.99.4, 5.3.3.8, 6.2.1.-), encoded by Acaa1b or Acsf3 or Acot8 or Acox1 or Acot2 or Acot3 or Eci3 or Eci2 or Amacr or Eci1 or Hsd17b4 or Hsd17b10 or Echs1 or Hadha or Slc27a2 or Slc27a3 or Hadh or Decr1 or Acot7 or Acox3 or Slc27a1 or Acaa1a or Decr2 or Acaa2 or Baat or Acot5 or Acot4 or Aasdh or Slc27a4 or Hadhb or Acot1 or Acsf2 or ENSMUSG00000113475.
- 9-carboxy-gamma-tocotrienol + ATP + CoA + 2 H2O + NAD+ → 7-carboxy-gamma-tocotrienol + AMP + 2 H+ + NADH + PPi + propanoyl-CoA in the mitochondria. HMR_6450 (EC 1.1.1.35, 1.3.3.6, 2.3.1.154, 2.3.1.16, 3.1.2.2, 4.2.1.17, 5.1.99.4, 6.2.1.-), encoded by Acaa1b or Acsf3 or Acot8 or Acox1 or Acot2 or Acot3 or Amacr or Hsd17b4 or Hsd17b10 or Echs1 or Hadha or Slc27a2 or Slc27a3 or Hadh or Acot7 or Acox3 or Slc27a1 or Acaa1a or Acaa2 or Baat or Acot5 or Acot4 or Aasdh or Slc27a4 or Hadhb or Acot1 or Acsf2 or ENSMUSG00000113475.
- 7-carboxy-gamma-tocotrienol + ATP + CoA + 2 H2O + O2 → 5-carboxy-gamma-chromanol + acetyl-CoA + AMP + H+ + H2O2 + PPi in the mitochondria. HMR_6451 (EC 1.1.1.35, 1.3.1.34, 1.3.3.6, 2.3.1.16, 3.1.2.2, 3.1.2.27, 4.2.1.17, 5.1.99.4, 5.3.3.8, 6.2.1.-), encoded by Acaa1b or Acsf3 or Acot8 or Acox1 or Acot2 or Acot3 or Eci3 or Eci2 or Amacr or Eci1 or Hsd17b4 or Hsd17b10 or Echs1 or Hadha or Slc27a2 or Slc27a3 or Hadh or Decr1 or Acot7 or Acox3 or Slc27a1 or Acaa1a or Decr2 or Acaa2 or Baat or Acot5 or Acot4 or Aasdh or Slc27a4 or Hadhb or Acot1 or Acsf2 or ENSMUSG00000113475.
- 5-carboxy-gamma-chromanol + ATP + CoA + 2 H2O + NAD+ + O2 → AMP + gamma-carboxyethyl-hydroxychroman + 2 H+ + H2O2 + NADH + PPi + propanoyl-CoA in the mitochondria. HMR_6453 (EC 1.1.1.35, 1.3.3.6, 2.3.1.154, 2.3.1.16, 3.1.2.2, 4.2.1.17, 5.1.99.4, 6.2.1.-), encoded by Acaa1b or Acsf3 or Acot8 or Acox1 or Acot2 or Acot3 or Amacr or Hsd17b4 or Hsd17b10 or Echs1 or Hadha or Slc27a2 or Slc27a3 or Hadh or Acot7 or Acox3 or Slc27a1 or Acaa1a or Acaa2 or Baat or Acot5 or Acot4 or Aasdh or Slc27a4 or Hadhb or Acot1 or Acsf2 or ENSMUSG00000113475.
- 5-nitro-gamma-tocopherol ⇌ gamma-tocopheroxyl-radical + nitrite in the cytosol. HMR_6459, no gene assigned. PMID 11890747, 9789014.
- gamma-tocopheroxyl-radical + H+ ⇌ gamma-tocopherol in the cytosol. HMR 6456, no gene assigned. PMID 9789014.
- 5-nitro-gamma-tocopherol + H2O ⇌ gamma-tocopherol + H+ + peroxynitrite in the cytosol. HMR_6460, no gene assigned. PMID 11890747.
- gamma-tocopherol + H+ + NADPH + O2 → 13-hydroxy-gamma-tocopherol + H2O + NADP+ in the cytosol. HMR_6464 (EC 1.14.13.30), encoded by Cyp4f18 or Cyp4f13 or Cyp4f14 or Cyp4a31 or Cyp4f16 or Cyp4f39 or Cyp4f37 or Cyp4a32 or Cyp4a10 or Cyp4f15 or Cyp4a30b or Cyp4f40 or Cyp4f17. PMID 11997390.
- 13-hydroxy-gamma-tocopherol + H+ + 2 NADPH + 2 O2 → 13-carboxy-gamma-tocopherol + 3 H2O + 2 NADP+ in the cytosol. HMR_6466 (EC 1.14.13.30), encoded by Cyp4f18 or Cyp4f13 or Cyp4f14 or Cyp4a31 or Cyp4f16 or Cyp4f39 or Cyp4f37 or Cyp4a32 or Cyp4a10 or Cyp4f15 or Cyp4a30b or Cyp4f40 or Cyp4f17. PMID 11997390.
- 8alpha-hydroxy-gamma-tocopherone ⇌ gamma-tocopheroxyl-radical + hydroxide in the cytosol. HMR_6457, no gene assigned. PMID 10385606, 9789014, 11722951.
- gamma-tocopheroxyl-radical + H2O ⇌ 8alpha-hydroxy-gamma-tocopherone + H+ in the cytosol. RE3636 (EC 1.3.3.6), no gene assigned. PMID 10385606, 11722951, 9789014.
- 8alpha-hydroxy-gamma-tocopherone ⇌ gamma-tocopheryl-quinone in the cytosol. HMR_6458, no gene assigned. PMID 9789014, 11722951.
- nitrosoperoxycarbonate → CO2 + peroxynitrite in the cytosol. HMR_6461, no gene assigned. PMID 9425126.
- gamma-tocopherol + H+ + NADPH + O2 → 13-hydroxy-gamma-tocopherol + H2O + NADP+ in the endoplasmic reticulum. HMR_6465 (EC 1.14.13.30), encoded by Cyp4f18 or Cyp4f13 or Cyp4f14 or Cyp4a31 or Cyp4f16 or Cyp4f39 or Cyp4f37 or Cyp4a32 or Cyp4a10 or Cyp4f15 or Cyp4a30b or Cyp4f40 or Cyp4f17. PMID 11997390.
- 13-hydroxy-gamma-tocopherol + H+ + 2 NADPH + 2 O2 → 13-carboxy-gamma-tocopherol + 3 H2O + 2 NADP+ in the endoplasmic reticulum. HMR_6467 (EC 1.14.13.30), encoded by Cyp4f18 or Cyp4f13 or Cyp4f14 or Cyp4a31 or Cyp4f16 or Cyp4f39 or Cyp4f37 or Cyp4a32 or Cyp4a10 or Cyp4f15 or Cyp4a30b or Cyp4f40 or Cyp4f17. PMID 11997390.
- 13-carboxy-gamma-tocopherol + ATP + CoA + 2 H2O + NAD+ + O2 → 11-carboxy-gamma-chromanol + AMP + 2 H+ + H2O2 + NADH + PPi + propanoyl-CoA in the mitochondria. HMR_6470, no gene assigned.
- 11-carboxy-gamma-chromanol + ATP + CoA + 2 H2O + NAD+ + O2 → 9-carboxy-gamma-chromanol + acetyl-CoA + AMP + 2 H+ + H2O2 + NADH + PPi in the mitochondria. HMR_6471 (EC 1.1.1.35, 1.3.3.6, 2.3.1.154, 2.3.1.16, 3.1.2.2, 4.2.1.17, 5.1.99.4, 6.2.1.-), encoded by Acaa1b or Acsf3 or Acot8 or Acox1 or Acot2 or Acot3 or Amacr or Hsd17b4 or Hsd17b10 or Echs1 or Hadha or Slc27a2 or Slc27a3 or Hadh or Acot7 or Acox3 or Slc27a1 or Acaa1a or Acaa2 or Baat or Acot5 or Acot4 or Aasdh or Slc27a4 or Hadhb or Acot1 or Acsf2 or ENSMUSG00000113475.
- 9-carboxy-gamma-chromanol + ATP + CoA + 2 H2O + NAD+ + O2 → 7-carboxy-gamma-chromanol + AMP + 2 H+ + H2O2 + NADH + PPi + propanoyl-CoA in the mitochondria. HMR_6472 (EC 1.1.1.35, 1.3.3.6, 2.3.1.154, 2.3.1.16, 3.1.2.2, 4.2.1.17, 5.1.99.4, 6.2.1.-), encoded by Acaa1b or Acsf3 or Acot8 or Acox1 or Acot2 or Acot3 or Amacr or Hsd17b4 or Hsd17b10 or Echs1 or Hadha or Slc27a2 or Slc27a3 or Hadh or Acot7 or Acox3 or Slc27a1 or Acaa1a or Acaa2 or Baat or Acot5 or Acot4 or Aasdh or Slc27a4 or Hadhb or Acot1 or Acsf2 or ENSMUSG00000113475.
- 7-carboxy-gamma-chromanol + ATP + CoA + 2 H2O + NAD+ + O2 → 5-carboxy-gamma-chromanol + acetyl-CoA + AMP + 2 H+ + H2O2 + NADH + PPi in the mitochondria. HMR_6473 (EC 1.1.1.35, 1.3.3.6, 2.3.1.154, 2.3.1.16, 3.1.2.2, 4.2.1.17, 5.1.99.4, 6.2.1.-), encoded by Acaa1b or Acsf3 or Acot8 or Acox1 or Acot2 or Acot3 or Amacr or Hsd17b4 or Hsd17b10 or Echs1 or Hadha or Slc27a2 or Slc27a3 or Hadh or Acot7 or Acox3 or Slc27a1 or Acaa1a or Acaa2 or Baat or Acot5 or Acot4 or Aasdh or Slc27a4 or Hadhb or Acot1 or Acsf2 or ENSMUSG00000113475.
- alpha-tocopherol + H+ + NADPH + O2 → 13-hydroxy-alpha-tocopherol + H2O + NADP+ in the cytosol. HMR_6476 (EC 1.14.13.30), encoded by Cyp4f18 or Cyp4f13 or Cyp4f14 or Cyp4a31 or Cyp4f16 or Cyp4f39 or Cyp4f37 or Cyp4a32 or Cyp4a10 or Cyp4f15 or Cyp4a30b or Cyp4f40 or Cyp4f17. PMID 11997390.
- 13-hydroxy-alpha-tocopherol + H+ + 2 NADPH + 2 O2 → 13-carboxy-alpha-tocopherol + 3 H2O + 2 NADP+ in the cytosol. HMR_6478 (EC 1.14.13.30), encoded by Cyp4f18 or Cyp4f13 or Cyp4f14 or Cyp4a31 or Cyp4f16 or Cyp4f39 or Cyp4f37 or Cyp4a32 or Cyp4a10 or Cyp4f15 or Cyp4a30b or Cyp4f40 or Cyp4f17. PMID 11997390.
- alpha-tocopheryl hydroquinone [cytosol] + ubiquinone [mitochondria] ⇌ alpha-tocopheryl quinone [cytosol] + ubiquinol [mitochondria]. HMR 6500, no gene assigned. PMID 9223282.
- 8alpha-hydroxytocopherone ⇌ alpha-tocopheryl quinone in the cytosol. HMR_6501, no gene assigned. PMID 10385606.
- alpha-tocopheryl hydroquinone + ubiquinone ⇌ alpha-tocopheryl quinone + ubiquinol in the cytosol. RE2327 (EC 1.14.99.10), no gene assigned. PMID 9223282.
- alpha-tocopherol + H+ + NADPH + O2 → 13-hydroxy-alpha-tocopherol + H2O + NADP+ in the endoplasmic reticulum. HMR_6477 (EC 1.14.13.30), encoded by Cyp4f18 or Cyp4f13 or Cyp4f14 or Cyp4a31 or Cyp4f16 or Cyp4f39 or Cyp4f37 or Cyp4a32 or Cyp4a10 or Cyp4f15 or Cyp4a30b or Cyp4f40 or Cyp4f17. PMID 11997390.
- 13-hydroxy-alpha-tocopherol + H+ + 2 NADPH + 2 O2 → 13-carboxy-alpha-tocopherol + 3 H2O + 2 NADP+ in the endoplasmic reticulum. HMR_6479 (EC 1.14.13.30), encoded by Cyp4f18 or Cyp4f13 or Cyp4f14 or Cyp4a31 or Cyp4f16 or Cyp4f39 or Cyp4f37 or Cyp4a32 or Cyp4a10 or Cyp4f15 or Cyp4a30b or Cyp4f40 or Cyp4f17. PMID 11997390.
- 13-carboxy-alpha-tocopherol + ATP + CoA + 2 H2O + NAD+ + O2 → 11-carboxy-alpha-chromanol + AMP + 2 H+ + H2O2 + NADH + PPi + propanoyl-CoA in the mitochondria. HMR_6482, no gene assigned.
- 11-carboxy-alpha-chromanol + ATP + CoA + 2 H2O + NAD+ + O2 → 9-carboxy-alpha-chromanol + acetyl-CoA + AMP + 2 H+ + H2O2 + NADH + PPi in the mitochondria. HMR_6484 (EC 1.1.1.35, 1.3.3.6, 2.3.1.154, 2.3.1.16, 3.1.2.2, 4.2.1.17, 5.1.99.4, 6.2.1.-), encoded by Acaa1b or Acsf3 or Acot8 or Acox1 or Acot2 or Acot3 or Amacr or Hsd17b4 or Hsd17b10 or Echs1 or Hadha or Slc27a2 or Slc27a3 or Hadh or Acot7 or Acox3 or Slc27a1 or Acaa1a or Acaa2 or Baat or Acot5 or Acot4 or Aasdh or Slc27a4 or Hadhb or Acot1 or Acsf2 or ENSMUSG00000113475.
- 9-carboxy-alpha-chromanol + ATP + CoA + 2 H2O + NAD+ + O2 → 7-carboxy-alpha-chromanol + AMP + 2 H+ + H2O2 + NADH + PPi + propanoyl-CoA in the mitochondria. HMR_6486 (EC 1.1.1.35, 1.3.3.6, 2.3.1.154, 2.3.1.16, 3.1.2.2, 4.2.1.17, 5.1.99.4, 6.2.1.-), encoded by Acaa1b or Acsf3 or Acot8 or Acox1 or Acot2 or Acot3 or Amacr or Hsd17b4 or Hsd17b10 or Echs1 or Hadha or Slc27a2 or Slc27a3 or Hadh or Acot7 or Acox3 or Slc27a1 or Acaa1a or Acaa2 or Baat or Acot5 or Acot4 or Aasdh or Slc27a4 or Hadhb or Acot1 or Acsf2 or ENSMUSG00000113475.
- 7-carboxy-alpha-chromanol + ATP + CoA + 2 H2O + NAD+ + O2 → 5-carboxy-alpha-chromanol + acetyl-CoA + AMP + 2 H+ + H2O2 + NADH + PPi in the mitochondria. HMR_6488, no gene assigned.
- H2O + 7,8-Epoxy-8Alpha-Hydroperoxytocopherone ⇌ H2O2 + 5,6-Epoxy-Alpha-Tocopheryl Quinone in the cytosol. RE2375 (EC 1.14.14.1), no gene assigned. PMID 10385606.
- H2O + 4Alpha,5-Epoxy-8Alpha-Hydroperoxytocopherone ⇌ H2O2 + 2,3-Epoxy-Alpha-Tocopheryl Quinone in the cytosol. RE2377, no gene assigned. PMID 10385606.
- gamma-carboxyethyl-hydroxychroman + UDP-glucuronate → gamma-CEHC-glucuronide + UDP in the cytosol. HMR_6490 (EC 2.4.1.17), encoded by Ugt2a3 or Ugt3a1 or Ugt1a6a or Ugt3a2 or Ugt1a8 or Ugt1a5 or Ugt1a1 or Ugt1a7c or Ugt1a6b or Ugt1a10 or Ugt1a2 or Ugt1a9 or Ugt2a1 or ENSMUSG00000107180. PMID 10191290.
- gamma-CEHC-glucuronide + H2O ⇌ gamma-carboxyethyl-hydroxychroman + glucuronate + H+ in the cytosol. HMR_6492 (EC 3.2.1.31), encoded by Gusb or Kl. PMID 10191290.
- 3-carboxy-alpha-chromanol + UDP-glucuronate → alpha-CEHC-glucuronide + UDP in the cytosol. HMR_6495 (EC 2.4.1.17), encoded by Ugt2a3 or Ugt3a1 or Ugt1a6a or Ugt3a2 or Ugt1a8 or Ugt1a5 or Ugt1a1 or Ugt1a7c or Ugt1a6b or Ugt1a10 or Ugt1a2 or Ugt1a9 or Ugt2a1 or ENSMUSG00000107180. PMID 10191290.
- alpha-CEHC-glucuronide + H2O → 3-carboxy-alpha-chromanol + glucuronate + H+ in the cytosol. HMR_6496 (EC 3.2.1.31), encoded by Gusb or Kl. PMID 10191290, 11818531, 11087858, 10690708.